A KEGG organism pathway
Organism: Noviherbaspirillum sp. UKPF54 (Prokaryotes > Bacteria > Betaproteobacteria > Noviherbaspirillum)
The steps and any description are KEGG's general ones. This genome's genes are matched to them by orthology.

Reaction sequence 1:
1. GTP => 2,5-Diamino-6-(5-phospho-D-ribosylamino)pyrimidin-4(3H)-one. GTP + 4 H2O <=> Formate + 2,5-Diamino-6-(5-phospho-D-ribosylamino)pyrimidin-4(3H)-one + 2 Orthophosphate (R00425, EC 3.5.4.25). Catalysed by GTP cyclohydrolase II: ribA (FAY22_17600); 3,4-dihydroxy 2-butanone 4-phosphate synthase / GTP cyclohydrolase II: ribB (FAY22_04460).
2. 2,5-Diamino-6-(5-phospho-D-ribosylamino)pyrimidin-4(3H)-one => 5-Amino-6-(5'-phosphoribosylamino)uracil. 2,5-Diamino-6-(5-phospho-D-ribosylamino)pyrimidin-4(3H)-one + H2O <=> 5-Amino-6-(5'-phosphoribosylamino)uracil + Ammonia (R03459, EC 3.5.4.26). Catalysed by diaminohydroxyphosphoribosylaminopyrimidine deaminase / 5-amino-6-(5-phosphoribosylamino)uracil reductase: ribD (FAY22_04450).
3. 5-Amino-6-(5'-phosphoribosylamino)uracil => 5-Amino-6-(5'-phospho-D-ribitylamino)uracil. 5-Amino-6-(5'-phospho-D-ribitylamino)uracil + NADP+ <=> 5-Amino-6-(5'-phosphoribosylamino)uracil + NADPH + H+ (R03458, EC 1.1.1.193). Catalysed by diaminohydroxyphosphoribosylaminopyrimidine deaminase / 5-amino-6-(5-phosphoribosylamino)uracil reductase: ribD.
4. 5-Amino-6-(5'-phospho-D-ribitylamino)uracil => 5-Amino-6-(1-D-ribitylamino)uracil. 5-Amino-6-(5'-phospho-D-ribitylamino)uracil + H2O <=> 5-Amino-6-(1-D-ribitylamino)uracil + Orthophosphate (R07280, EC 3.1.3.104). Catalysed by FMN hydrolase / 5-amino-6-(5-phospho-D-ribitylamino)uracil phosphatase: FAY22_13060.
5. New starting compound: D-Ribulose 5-phosphate => L-3,4-Dihydroxybutan-2-one 4-phosphate. D-Ribulose 5-phosphate <=> L-3,4-Dihydroxybutan-2-one 4-phosphate + Formate (R07281, EC 4.1.99.12). Catalysed by 3,4-dihydroxy 2-butanone 4-phosphate synthase / GTP cyclohydrolase II: ribB.
6. 5-Amino-6-(1-D-ribitylamino)uracil + L-3,4-Dihydroxybutan-2-one 4-phosphate => 6,7-Dimethyl-8-(D-ribityl)lumazine. 5-Amino-6-(1-D-ribitylamino)uracil + L-3,4-Dihydroxybutan-2-one 4-phosphate <=> 6,7-Dimethyl-8-(D-ribityl)lumazine + 2 H2O + Orthophosphate (R04457, EC 2.5.1.78). Catalysed by 6,7-dimethyl-8-ribityllumazine synthase: FAY22_04465.
7. 6,7-Dimethyl-8-(D-ribityl)lumazine => Riboflavin. 2 6,7-Dimethyl-8-(D-ribityl)lumazine <=> Riboflavin + 5-Amino-6-(1-D-ribitylamino)uracil (R00066, EC 2.5.1.9). Catalysed by riboflavin synthase: FAY22_04455.
8. Riboflavin => FMN. ATP + Riboflavin <=> ADP + FMN (R00549, EC 2.7.1.26). Catalysed by riboflavin kinase / FMN adenylyltransferase: FAY22_11355.
9. FMN => FAD. ATP + FMN <=> Diphosphate + FAD (R00161, EC 2.7.7.2). Catalysed by riboflavin kinase / FMN adenylyltransferase: FAY22_11355.

Further reactions:
- FMN => Riboflavin. FMN + H2O <=> Riboflavin + Orthophosphate (R00548, EC 3.1.3.102). Catalysed by FMN hydrolase / 5-amino-6-(5-phospho-D-ribitylamino)uracil phosphatase: FAY22_13060.
- Dimethylallyl phosphate + Reduced FMN => Prenylated FMNH2. Dimethylallyl phosphate + Reduced FMN <=> Prenylated FMNH2 + Orthophosphate (R11225, EC 2.5.1.129). Catalysed by flavin prenyltransferase: FAY22_21140.
- Dimethylallyl diphosphate => Dimethylallyl phosphate. Dimethylallyl diphosphate + H2O <=> Dimethylallyl phosphate + Orthophosphate (R12896, EC 3.6.1.-). Catalysed by ADP-ribose diphosphatase: FAY22_09925.

Compounds on the reference map, across all species:
FAD; GTP; FMN; D-Ribulose 5-phosphate; Dimethylallyl diphosphate; Riboflavin; Ribitol; Reduced riboflavin; 5-Amino-6-(5'-phosphoribosylamino)uracil; 2,5-Diamino-6-(5-phospho-D-ribosylamino)pyrimidin-4(3H)-one; FADH2; Prenol; Lumichrome; Reduced FMN; Dimethylbenzimidazole; 6,7-Dimethyl-8-(D-ribityl)lumazine; 5-Amino-6-(5'-phospho-D-ribitylamino)uracil; 5-Amino-6-(1-D-ribitylamino)uracil; 7-Hydroxy-6-methyl-8-ribityllumazine; L-3,4-Dihydroxybutan-2-one 4-phosphate; 2-Amino-5-formylamino-6-(5-phospho-D-ribosylamino)pyrimidin-4(3H)-one; 2,5-Diamino-6-(5-phospho-D-ribitylamino)pyrimidin-4(3H)-one; Dimethylallyl phosphate; Prenylated FMNH2

This pathway is Riboflavin metabolism - Noviherbaspirillum sp. UKPF54.
KEGG pathway nok00740
Class: Metabolism > Metabolism of cofactors and vitamins

Modules complete in this genome:
- Riboflavin biosynthesis, plants and bacteria, GTP => riboflavin/FMN/FAD (M00125)

Related pathways:
- Pentose phosphate pathway; Pentose and glucuronate interconversions; Purine metabolism; Porphyrin metabolism; Terpenoid backbone biosynthesis
